Glycolysis/gluconeogenesis in Anaerosalibacter bizertensis Med78 601 WT 4W RMD 3
Subsystem of AGORA2 Anaerosalibacter bizertensis Med78 601 WT 4W RMD 3, a genome-scale metabolic model of Anaerosalibacter bizertensis Med78 601 WT 4W RMD 3, version 2.01. It holds 29 reactions and 22 genes.

1. 6-phospho-beta-glucosidase, EC 3.2.1.86
   Water + Salicin 6-phosphate → 2-(Hydroxymethyl)phenol + D-Glucose 6-phosphate  (cytosol)
   Genes: Anaerosalibacter_bizertensis_Med78_601_WT_4W_RMD_3.RAST.CDS.729
   MetaNetX MNXR68225

2. alpha-D-Glucose 6-phosphate ketol-isomerase, EC 5.3.1.9
   D-Glucose 6-phosphate ⇌ beta-D-glucose 6-phosphate  (cytosol)
   Genes: Anaerosalibacter_bizertensis_Med78_601_WT_4W_RMD_3.RAST.CDS.799
   MetaNetX MNXR69084

3. beta-D-Glucose 6-phosphate ketol-isomerase, EC 5.3.1.9
   beta-D-glucose 6-phosphate ⇌ D-Fructose 6-phosphate  (cytosol)
   Genes: Anaerosalibacter_bizertensis_Med78_601_WT_4W_RMD_3.RAST.CDS.799
   MetaNetX MNXR82946

4. Phosphofructokinase, EC 2.7.1.11
   ATP + D-Fructose 6-phosphate → ADP + D-Fructose 1,6-bisphosphate + proton  (cytosol)
   Genes: Anaerosalibacter_bizertensis_Med78_601_WT_4W_RMD_3.RAST.CDS.1096
   MetaNetX MNXR102507

5. Fructose-Bisphosphate Aldolase, EC 4.1.2.13
   D-Fructose 1,6-bisphosphate ⇌ Dihydroxyacetone phosphate + Glyceraldehyde 3-phosphate  (cytosol)
   Genes: Anaerosalibacter_bizertensis_Med78_601_WT_4W_RMD_3.RAST.CDS.1235
   Rhea 14732; KEGG R01068; MetaNetX MNXR99459

6. Triose-Phosphate Isomerase, EC 5.3.1.1
   Dihydroxyacetone phosphate ⇌ Glyceraldehyde 3-phosphate  (cytosol)
   Genes: Anaerosalibacter_bizertensis_Med78_601_WT_4W_RMD_3.RAST.CDS.53
   KEGG R01015; MetaNetX MNXR104918

7. Glyceraldehyde-3-Phosphate Dehydrogenase, EC 1.2.1.12, 1.2.1.59
   Glyceraldehyde 3-phosphate + Nicotinamide adenine dinucleotide + hydrogenphosphate ⇌ 3-Phospho-D-glyceroyl phosphate + proton + Nicotinamide adenine dinucleotide - reduced  (cytosol)
   Genes: Anaerosalibacter_bizertensis_Med78_601_WT_4W_RMD_3.RAST.CDS.55
   Rhea 10303; KEGG R01061; MetaNetX MNXR100040

8. Phosphoglycerate Kinase, EC 2.7.2.3
   3-Phospho-D-glycerate + ATP ⇌ 3-Phospho-D-glyceroyl phosphate + ADP  (cytosol)
   Genes: Anaerosalibacter_bizertensis_Med78_601_WT_4W_RMD_3.RAST.CDS.54
   Rhea 14804; KEGG R01512; MetaNetX MNXR102538

9. Fructose-Bisphosphatase, EC 3.1.3.11
   D-Fructose 1,6-bisphosphate + Water → D-Fructose 6-phosphate + hydrogenphosphate  (cytosol)
   Genes: Anaerosalibacter_bizertensis_Med78_601_WT_4W_RMD_3.RAST.CDS.1233
   MetaNetX MNXR99465

10. Glucose-6-Phosphate Isomerase, EC 5.3.1.9
   D-Glucose 6-phosphate ⇌ D-Fructose 6-phosphate  (cytosol)
   Genes: Anaerosalibacter_bizertensis_Med78_601_WT_4W_RMD_3.RAST.CDS.799
   MetaNetX MNXR102535

11. phosphoglucomutase, EC 5.4.2.2
   beta D-Glucose 1-phosphate ⇌ beta-D-glucose 6-phosphate  (cytosol)
   Genes: Anaerosalibacter_bizertensis_Med78_601_WT_4W_RMD_3.RAST.CDS.694
   MetaNetX MNXR6562

12. Phosphoglucomutase, EC 5.4.2.2, 5.4.2.5, 5.4.2.8
   D-Glucose 1-phosphate ⇌ D-Glucose 6-phosphate  (cytosol)
   KEGG R08639; MetaNetX MNXR102548

13. Salicin 6 phosphate glucohydrolase, EC 3.2.1.86
   Water + Salicin 6-phosphate → 2-(Hydroxymethyl)phenol + beta-D-glucose 6-phosphate  (cytosol)
   Genes: Anaerosalibacter_bizertensis_Med78_601_WT_4W_RMD_3.RAST.CDS.729
   MetaNetX MNXR54928

14. Arbutin 6-phosphate glucohydrolase, EC 3.2.1.86
   Arbutin 6-phosphate + Water → D-Glucose 6-phosphate + Hydroquinone  (cytosol)
   Genes: Anaerosalibacter_bizertensis_Med78_601_WT_4W_RMD_3.RAST.CDS.729
   MetaNetX MNXR80352

15. Arbutin 6-phosphate glucohydrolase, EC 3.2.1.86
   Arbutin 6-phosphate + Water → beta-D-glucose 6-phosphate + Hydroquinone  (cytosol)
   Genes: Anaerosalibacter_bizertensis_Med78_601_WT_4W_RMD_3.RAST.CDS.729
   MetaNetX MNXR79708

16. alcohol dehydrogenase (ethanol), EC 1.1.1.1, 1.1.1.71
   Ethanol + Nicotinamide adenine dinucleotide ⇌ Acetaldehyde + proton + Nicotinamide adenine dinucleotide - reduced  (cytosol)
   Genes: Anaerosalibacter_bizertensis_Med78_601_WT_4W_RMD_3.RAST.CDS.1286
   Rhea 25293; KEGG R00754; MetaNetX MNXR95725

17. Aldehyde Dehydrogenase (Acetaldehyde, NAD), EC 1.2.1.3, 1.2.1.5
   Acetaldehyde + Water + Nicotinamide adenine dinucleotide → Acetate + 2 proton + Nicotinamide adenine dinucleotide - reduced  (cytosol)
   Genes: Anaerosalibacter_bizertensis_Med78_601_WT_4W_RMD_3.RAST.CDS.1514
   Rhea 25297; KEGG R00710; MetaNetX MNXR95749

18. 6-phospho-beta-glucosidase, EC 3.2.1.86
   6-Phospho-beta-D-glucosyl-(1,4)-D-glucose + Water → D-Glucose 6-phosphate + D-glucose  (cytosol)
   Genes: Anaerosalibacter_bizertensis_Med78_601_WT_4W_RMD_3.RAST.CDS.729
   MetaNetX MNXR93692

19. Hexokinase (D-Glucose:ATP), EC 2.7.1.1, 2.7.1.2
   ATP + D-glucose → ADP + D-Glucose 6-phosphate + proton  (cytosol)
   Genes: Anaerosalibacter_bizertensis_Med78_601_WT_4W_RMD_3.RAST.CDS.1873
   Rhea 17828; KEGG R00299; MetaNetX MNXR100612

20. Enolase, EC 4.2.1.11
   D-Glycerate 2-phosphate ⇌ Water + Phosphoenolpyruvate  (cytosol)
   Genes: Anaerosalibacter_bizertensis_Med78_601_WT_4W_RMD_3.RAST.CDS.51
   Rhea 10167; KEGG R00658; MetaNetX MNXR97932

21. Pyruvate Kinase, EC 2.7.1.40
   ADP + proton + Phosphoenolpyruvate → ATP + Pyruvate  (cytosol)
   Genes: Anaerosalibacter_bizertensis_Med78_601_WT_4W_RMD_3.RAST.CDS.1097
   Rhea 18160; KEGG R00200; MetaNetX MNXR103371

22. L-Lactate Dehydrogenase, EC 1.1.1.27
   L-lactate + Nicotinamide adenine dinucleotide ⇌ proton + Nicotinamide adenine dinucleotide - reduced + Pyruvate  (cytosol)
   Genes: Anaerosalibacter_bizertensis_Med78_601_WT_4W_RMD_3.RAST.CDS.1452
   Rhea 23447; KEGG R00703; MetaNetX MNXR101040

23. phosphoenolpyruvate synthase, EC 2.7.9.2
   ATP + Water + Pyruvate → AMP + 2 proton + Phosphoenolpyruvate + hydrogenphosphate  (cytosol)
   Genes: Anaerosalibacter_bizertensis_Med78_601_WT_4W_RMD_3.RAST.CDS.328
   MetaNetX MNXR4414

24. fructose-1-phosphate kinase, EC 2.7.1.56
   ATP + D-Fructose 1-phosphate → ADP + D-Fructose 1,6-bisphosphate + proton  (cytosol)
   Genes: unknown gene and (Anaerosalibacter_bizertensis_Med78_601_WT_4W_RMD_3.RAST.CDS.2316 or Anaerosalibacter_bizertensis_Med78_601_WT_4W_RMD_3.RAST.CDS.733)
   MetaNetX MNXR2301

25. ATPD-glucose 6-phosphotransferase, EC 2.7.1.1
   ATP + beta D-glucose → ADP + beta-D-glucose 6-phosphate + proton  (cytosol)
   Genes: Anaerosalibacter_bizertensis_Med78_601_WT_4W_RMD_3.RAST.CDS.1873
   MetaNetX MNXR5673

26. pyruvate dehydrogenase (dihydrolipoamide dehydrogenase), EC 1.8.1.4
   dihydrolipoamide + Nicotinamide adenine dinucleotide → proton + lipoamide + Nicotinamide adenine dinucleotide - reduced  (cytosol)
   Genes: Anaerosalibacter_bizertensis_Med78_601_WT_4W_RMD_3.RAST.CDS.691 or Anaerosalibacter_bizertensis_Med78_601_WT_4W_RMD_3.RAST.CDS.223
   MetaNetX MNXR55548

27. Phosphofructokinase, EC 2.7.1.11
   ATP + D-Tagatose 6-phosphate → ADP + proton + D-Tagatose 1,6-biphosphate  (cytosol)
   Genes: ((Anaerosalibacter_bizertensis_Med78_601_WT_4W_RMD_3.RAST.CDS.2316 or Anaerosalibacter_bizertensis_Med78_601_WT_4W_RMD_3.RAST.CDS.733) and unknown gene) or Anaerosalibacter_bizertensis_Med78_601_WT_4W_RMD_3.RAST.CDS.1096
   MetaNetX MNXR4173

28. Phosphoglycerate Mutase, EC 5.4.2.1, 5.4.2.11, 5.4.2.12
   D-Glycerate 2-phosphate ⇌ 3-Phospho-D-glycerate  (cytosol)
   Genes: Anaerosalibacter_bizertensis_Med78_601_WT_4W_RMD_3.RAST.CDS.1691 or Anaerosalibacter_bizertensis_Med78_601_WT_4W_RMD_3.RAST.CDS.52
   Rhea 15904; KEGG R01518; MetaNetX MNXR102547

29. D-Glyceraldehyde:NAD+ Oxidoreductase Ec:1.2.1.3
   D-Glyceraldehyde + Water + Nicotinamide adenine dinucleotide ⇌ D-glycerate + 2 proton + Nicotinamide adenine dinucleotide - reduced  (cytosol)
   Genes: Anaerosalibacter_bizertensis_Med78_601_WT_4W_RMD_3.RAST.CDS.1514
   MetaNetX MNXR2740

Genes: Anaerosalibacter_bizertensis_Med78_601_WT_4W_RMD_3.RAST.CDS.729, Anaerosalibacter_bizertensis_Med78_601_WT_4W_RMD_3.RAST.CDS.1286, Anaerosalibacter_bizertensis_Med78_601_WT_4W_RMD_3.RAST.CDS.1514, Anaerosalibacter_bizertensis_Med78_601_WT_4W_RMD_3.RAST.CDS.51, Anaerosalibacter_bizertensis_Med78_601_WT_4W_RMD_3.RAST.CDS.1235, Anaerosalibacter_bizertensis_Med78_601_WT_4W_RMD_3.RAST.CDS.1233, Anaerosalibacter_bizertensis_Med78_601_WT_4W_RMD_3.RAST.CDS.2316, Anaerosalibacter_bizertensis_Med78_601_WT_4W_RMD_3.RAST.CDS.733, Anaerosalibacter_bizertensis_Med78_601_WT_4W_RMD_3.RAST.CDS.799, Anaerosalibacter_bizertensis_Med78_601_WT_4W_RMD_3.RAST.CDS.55, Anaerosalibacter_bizertensis_Med78_601_WT_4W_RMD_3.RAST.CDS.1873, Anaerosalibacter_bizertensis_Med78_601_WT_4W_RMD_3.RAST.CDS.1452, Anaerosalibacter_bizertensis_Med78_601_WT_4W_RMD_3.RAST.CDS.691, Anaerosalibacter_bizertensis_Med78_601_WT_4W_RMD_3.RAST.CDS.223, Anaerosalibacter_bizertensis_Med78_601_WT_4W_RMD_3.RAST.CDS.1096, Anaerosalibacter_bizertensis_Med78_601_WT_4W_RMD_3.RAST.CDS.54, Anaerosalibacter_bizertensis_Med78_601_WT_4W_RMD_3.RAST.CDS.1691, Anaerosalibacter_bizertensis_Med78_601_WT_4W_RMD_3.RAST.CDS.52, Anaerosalibacter_bizertensis_Med78_601_WT_4W_RMD_3.RAST.CDS.694, Anaerosalibacter_bizertensis_Med78_601_WT_4W_RMD_3.RAST.CDS.328, Anaerosalibacter_bizertensis_Med78_601_WT_4W_RMD_3.RAST.CDS.1097, Anaerosalibacter_bizertensis_Med78_601_WT_4W_RMD_3.RAST.CDS.53